Secondary metabolism

Organism: Vicia faba var. faba
Source: Plant Reactome R-VFA-2744344; GO: secondary metabolite biosynthetic process (GO:0044550)

Inferred computationally, by protein orthology, from the curated rice pathway; names of forms and residue numbers follow that pathway's proteins.

Part of: Metabolism and regulation
Contains the pathways:
- 13-LOX and 13-HPL pathway
- Anthocyanin biosynthesis (delphinidin 3-O-glucoside)
- Anthocyanin biosynthesis (pelargonidin 3-O-glucoside, cyanidin 3-O-glucoside)
- Carotenoid biosynthesis
- Coumarin biosynthesis (via 2-coumarate)
- Divinyl ether biosynthesis II (13-LOX)
- Ent-kaurene biosynthesis
- Flavonoid biosynthesis
- Galactosylcyclitol biosynthesis
- Geranylgeranyldiphosphate biosynthesis II (plastidic)
- Hydroxycinnamic acid serotonin amides biosynthesis
- Kievitone biosynthesis
- Lactucaxanthin biosynthesis
- Leucodelphinidin biosynthesis
- Leucopelargonidin and leucocyanidin biosynthesis
- Linear furanocoumarin biosynthesis
- Lycopene catabolism
- Maackiain biosynthesis
- Medicarpin biosynthesis
- Mevalonate pathway
- Momilactone biosynthesis
- Monoterpene biosynthesis
- Myo-inositol biosynthesis
- Oleoresin monoterpene volatiles biosynthesis
- Oleoresin sesquiterpene volatiles biosynthesis
- Oryzalexin A-F biosynthesis
- Oryzalexin S biosynthesis
- Oryzalide A biosynthesis
- Phaseic acid biosynthesis
- Phenylpropanoid biosynthesis, initial reactions
- Phenylpropanoid biosynthesis
- Phytic acid biosynthesis
- Phytocassane biosynthesis
- Phytyl-PP biosynthesis
- Pinobanksin biosynthesis
- Polyisoprenoid biosynthesis
- Resveratrol biosynthesis
- Salicylate biosynthesis
- Secologanin and strictosidine biosynthesis
- Sterol biosynthesis
- Suberin biosynthesis
- Tricin biosynthesis
- UDP-N-acetylgalactosamine biosynthesis
- Wighteone and luteone biosynthesis

Participating genes (sub-pathways included) (120): Vfaba.Hedin2.R1.1g027760, Vfaba.Hedin2.R1.1g028080, Vfaba.Hedin2.R1.1g028480, Vfaba.Hedin2.R1.1g059320, Vfaba.Hedin2.R1.1g086960, Vfaba.Hedin2.R1.1g143600, Vfaba.Hedin2.R1.1g161120, Vfaba.Hedin2.R1.1g167960, Vfaba.Hedin2.R1.1g168000, Vfaba.Hedin2.R1.1g232520, Vfaba.Hedin2.R1.1g232600, Vfaba.Hedin2.R1.1g238840, Vfaba.Hedin2.R1.1g261360, Vfaba.Hedin2.R1.1g286320, Vfaba.Hedin2.R1.1g286920, Vfaba.Hedin2.R1.1g291720, Vfaba.Hedin2.R1.1g301280, Vfaba.Hedin2.R1.1g302000, Vfaba.Hedin2.R1.1g302080, Vfaba.Hedin2.R1.1g347480, Vfaba.Hedin2.R1.1g347560, Vfaba.Hedin2.R1.1g347600, Vfaba.Hedin2.R1.1g356080, Vfaba.Hedin2.R1.1g358640, Vfaba.Hedin2.R1.1g358680, Vfaba.Hedin2.R1.1g367920, Vfaba.Hedin2.R1.1g376960, Vfaba.Hedin2.R1.1g383920, Vfaba.Hedin2.R1.1g384520, Vfaba.Hedin2.R1.1g392600, Vfaba.Hedin2.R1.1g407920, Vfaba.Hedin2.R1.1g443320, Vfaba.Hedin2.R1.1g462720, Vfaba.Hedin2.R1.1g495280, Vfaba.Hedin2.R1.2g020200, Vfaba.Hedin2.R1.2g025440, Vfaba.Hedin2.R1.2g025480, Vfaba.Hedin2.R1.2g025600, Vfaba.Hedin2.R1.2g071920, Vfaba.Hedin2.R1.2g082960, Vfaba.Hedin2.R1.2g118760, Vfaba.Hedin2.R1.2g200840, Vfaba.Hedin2.R1.2g208600, Vfaba.Hedin2.R1.2g244160, Vfaba.Hedin2.R1.2g270920, Vfaba.Hedin2.R1.2g276400, Vfaba.Hedin2.R1.2g277040, Vfaba.Hedin2.R1.3g034320, Vfaba.Hedin2.R1.3g044080, Vfaba.Hedin2.R1.3g046040, Vfaba.Hedin2.R1.3g048760, Vfaba.Hedin2.R1.3g083240, Vfaba.Hedin2.R1.3g117800, Vfaba.Hedin2.R1.3g150280, Vfaba.Hedin2.R1.3g156600, Vfaba.Hedin2.R1.3g170640, Vfaba.Hedin2.R1.3g204000, Vfaba.Hedin2.R1.4g042400, Vfaba.Hedin2.R1.4g042480, Vfaba.Hedin2.R1.4g058960, Vfaba.Hedin2.R1.4g094520, Vfaba.Hedin2.R1.4g105840, Vfaba.Hedin2.R1.4g106760, Vfaba.Hedin2.R1.4g109000, Vfaba.Hedin2.R1.4g109440, Vfaba.Hedin2.R1.4g109480, Vfaba.Hedin2.R1.4g109600, Vfaba.Hedin2.R1.4g109720, Vfaba.Hedin2.R1.4g113800, Vfaba.Hedin2.R1.4g113840, Vfaba.Hedin2.R1.4g113880, Vfaba.Hedin2.R1.4g115080, Vfaba.Hedin2.R1.4g125040, Vfaba.Hedin2.R1.4g139760, Vfaba.Hedin2.R1.4g156560, Vfaba.Hedin2.R1.4g163680, Vfaba.Hedin2.R1.4g166800, Vfaba.Hedin2.R1.4g218200, Vfaba.Hedin2.R1.5g003840, Vfaba.Hedin2.R1.5g059240, Vfaba.Hedin2.R1.5g072800, Vfaba.Hedin2.R1.5g084200, Vfaba.Hedin2.R1.5g096800, Vfaba.Hedin2.R1.5g101600, Vfaba.Hedin2.R1.5g102280, Vfaba.Hedin2.R1.5g107640, Vfaba.Hedin2.R1.5g118640, Vfaba.Hedin2.R1.5g118800, Vfaba.Hedin2.R1.5g128280, Vfaba.Hedin2.R1.5g128320, Vfaba.Hedin2.R1.5g128360, Vfaba.Hedin2.R1.5g137640, Vfaba.Hedin2.R1.5g137760, Vfaba.Hedin2.R1.5g137800, Vfaba.Hedin2.R1.5g149640, Vfaba.Hedin2.R1.5g161600, Vfaba.Hedin2.R1.5g161640, Vfaba.Hedin2.R1.5g180720, Vfaba.Hedin2.R1.6g002520, Vfaba.Hedin2.R1.6g013480, Vfaba.Hedin2.R1.6g020440, Vfaba.Hedin2.R1.6g020560, Vfaba.Hedin2.R1.6g020600, Vfaba.Hedin2.R1.6g023240, Vfaba.Hedin2.R1.6g033280, Vfaba.Hedin2.R1.6g033400, Vfaba.Hedin2.R1.6g033560, Vfaba.Hedin2.R1.6g050080, Vfaba.Hedin2.R1.6g050400, Vfaba.Hedin2.R1.6g050480, Vfaba.Hedin2.R1.6g099080, Vfaba.Hedin2.R1.6g115720, Vfaba.Hedin2.R1.6g115760, Vfaba.Hedin2.R1.6g148840, Vfaba.Hedin2.R1.6g149240, Vfaba.Hedin2.R1.6g152040, Vfaba.Hedin2.R1.6g156080, Vfaba.Hedin2.R1.Ung016040, Vfaba.Hedin2.R1.Ung082720, Vfaba.Hedin2.R1.Ung108000